Lipid IV(A) biosynthesis in Desulfoprunum benzoelyticum

Class: Glycolipid biosynthesis. Proteins placed by automatic annotation (unreviewed entries).

Sub-pathway: lipid IV(A) from (3R)-3-hydroxytetradecanoyl-[acyl-carrier-protein] and UDP-N-acetyl-alpha-D-glucosamine
Step 1 of 6: acyl-[acyl-carrier-protein]--UDP-N-acetylglucosamine O-acyltransferase (EC 2.3.1.129). Genes: lpxA (HNQ81_000352, A0A840UM15)
  a (3R)-hydroxyacyl-[ACP] + UDP-N-acetyl-alpha-D-glucosamine = a UDP-3-O-[(3R)-3-hydroxyacyl]-N-acetyl-alpha-D-glucosamine + holo-[ACP] [RHEA:67812]
Step 2 of 6: UDP-3-O-acyl-N-acetylglucosamine deacetylase (EC 3.5.1.108). Genes: HNQ81_003346 (A0A840V6P7)
  a UDP-3-O-[(3R)-3-hydroxyacyl]-N-acetyl-alpha-D-glucosamine + H2O = a UDP-3-O-[(3R)-3-hydroxyacyl]-alpha-D-glucosamine + acetate [RHEA:67816]
Step 6 of 6: tetraacyldisaccharide 4'-kinase (EC 2.7.1.130). Genes: lpxK (HNQ81_000181, A0A840USY7)
  a lipid A disaccharide + ATP = a lipid IVA + ADP + H(+) [RHEA:67840]
